O-Antigen repeat unit biosynthesis - Clostridium kluyveri DSM 555
KEGG pathway ckl00542
Organism: Clostridium kluyveri DSM 555 (Prokaryotes > Bacteria > Clostridia > Clostridium)
The steps and any description are KEGG's general ones. This genome's genes are matched to them by orthology.
Class: Metabolism > Glycan biosynthesis and metabolism

[Genes]
  CKL_3700: Undecaprenyl-phosphate alpha-N-acetylglucosaminyl 1-phosphatetransferase-related protein [K02851; EC 2.7.8.33, 2.7.8.35]
